Lipoteichoic acid biosynthesis in Bombilactobacillus apium

Class: Cell wall biogenesis. Proteins placed by automatic annotation (unreviewed entries).

Member: D-alanine--[D-alanyl-carrier protein] ligase (EC 6.2.1.54). Genes: dltA (HU830_08310, A0A850R8R5)
  holo-[D-alanyl-carrier protein] + D-alanine + ATP = D-alanyl-[D-alanyl-carrier protein] + AMP + diphosphate [RHEA:55132]
Other members. Genes: dltC (HU830_08320, A0A850QZ55), dltB (HU830_08315, A0A850R2H6), dltD (HU830_08325, A0A850R9C6)
